Organism: Methanosarcina spelaei. Proteins placed by automatic annotation (unreviewed entries).

Sub-pathway: chorismate from D-erythrose 4-phosphate and phosphoenolpyruvate
Step 3 of 7: 3-dehydroquinate dehydratase (EC 4.2.1.10). Genes: aroD (ASJ81_11510, A0A2A2HP40)
  3-dehydroquinate = 3-dehydroshikimate + H2O [RHEA:21096]
Step 4 of 7: shikimate dehydrogenase (NADP(+)) (EC 1.1.1.25). Genes: aroE (ASJ81_11515, A0A2A2HPJ0)
  shikimate + NADP(+) = 3-dehydroshikimate + NADPH + H(+) [RHEA:17737]
Step 5 of 7: shikimate kinase (EC 2.7.1.71). Genes: aroK (ASJ81_10035, A0A2A2HQF2)
  shikimate + ATP = 3-phosphoshikimate + ADP + H(+) [RHEA:13121]
Step 6 of 7: 3-phosphoshikimate 1-carboxyvinyltransferase (EC 2.5.1.19). Genes: aroA (ASJ81_08510, A0A2A2HRB4)
  3-phosphoshikimate + phosphoenolpyruvate = 5-O-(1-carboxyvinyl)-3-phosphoshikimate + phosphate [RHEA:21256]
Step 7 of 7: chorismate synthase (EC 4.2.3.5). Genes: aroC (ASJ81_04280, A0A2A2HUY4)
  5-O-(1-carboxyvinyl)-3-phosphoshikimate = chorismate + phosphate [RHEA:21020]

Pathway: chorismate biosynthesis (metabolic intermediate biosynthesis) in Methanosarcina spelaei.
